KBase model GCF_000019485.1: Valine, leucine and isoleucine degradation
Organism: Picosynechococcus sp. PCC 7002
3 reactions and 1 gene.
The model file names no subsystems; reactions are grouped by the subsystem or pathway that their identifiers have in BiGG, VMH, KEGG or MetaCyc, so a group may be only a fragment of its pathway.

reaction | equation | compartment | EC | gene rule | PMID
L-Isoleucine:2-oxoglutarate aminotransferase | 2-Oxoglutarate + L-Isoleucine <=> L-Glutamate + 3MOP | cytosol | 2.6.1.42 | SYNPCC7002_RS09330 | -
L-Valine:2-oxoglutarate aminotransferase | 2-Oxoglutarate + L-Valine <=> L-Glutamate + 3-Methyl-2-oxobutanoate | cytosol | 2.6.1.42, 2.6.1.6 | SYNPCC7002_RS09330 | -
L-Leucine:2-oxoglutarate aminotransferase | 2-Oxoglutarate + L-Leucine <=> L-Glutamate + 4MOP | cytosol | 2.6.1.42, 2.6.1.6, 2.6.1.67 | SYNPCC7002_RS09330 | -